436397.5 (emmamglass/ProbioticsAndWomensHealth): Tryptophan metabolism
Organism: Streptomyces sudanensis
14 reactions and 23 genes.
The model file names no subsystems; reactions are grouped by the subsystem or pathway that their identifiers have in BiGG, VMH, KEGG or MetaCyc, so a group may be only a fragment of its pathway.
The model names genes by KEGG entries, such as srn:A4G23_03090. These are probably homologs, not this organism's own genes.

- 5-Hydroxyindoleacetaldehyde + H2O + NAD ⇌ 5-Hydroxyindoleacetate + NADH + 2 H+ in the cytosol. 5-Hydroxyindoleacetaldehyde:NAD+ oxidoreductase (EC 1.2.1.3), encoded by srn:A4G23_03090 or myn:MyAD_13535 or sma:SAVERM_2579 or nml:Namu_1348 or srn:A4G23_03586 or srn:A4G23_00950.
- Indoleacetaldehyde + H2O + NAD ⇌ NADH + 2 H+ + Indoleacetate in the cytosol. Indole-3-acetaldehyde:NAD+ oxidoreductase (EC 1.2.1.3), encoded by srn:A4G23_03090 or myn:MyAD_13535 or sma:SAVERM_2579 or nml:Namu_1348 or srn:A4G23_03586 or srn:A4G23_00950.
- 3-Hydroxy-L-kynurenine + H2O → 3-Hydroxyanthranilate + L-Alanine + H+ in the cytosol. 3-Hydroxy-L-kynurenine hydrolase (EC 3.7.1.3), encoded by srn:A4G23_02956.
- 4 O2 + 2 3-Hydroxyanthranilate → 2 O2- + Cinnavalininate + 2 H2O2 + 2 H+ in the cytosol. Hydorogen-peroxide:hydrogen-peroxide oxidoreductase (EC 1.11.1.21, 1.11.1.6), encoded by rsa:RSal33209_0845 or srn:A4G23_03826 or srn:A4G23_00204.
- Serotonin + Acetyl-CoA → N-Acetylserotonin + CoA + H+ in the cytosol. Acetyl-CoA:aralkylamine N-acetyltransferase (EC 2.3.1.87), encoded by dalk:DSCA_18470 or ror:RORB6_06255.
- L-Tryptophan + O2 → Indole-3-acetamide + H2O + CO2 in the cytosol. L-Tryptophan:oxygen 2-oxidoreductase(decarboxylating) (EC 1.13.12.3), encoded by mln:A9174_14565.
- Indole-3-acetamide + H2O → Indoleacetate + NH3 in the cytosol. Indole Acetamide Hydrolase (EC 3.5.1.4), encoded by lagg:B0E33_10030 or strd:NI25_06310 or fra:Francci3_2403 or caj:CIG1485E_1659 or slv:SLIV_06435 or fbt:D770_25305.
- O2 + L-Tryptophan → N-Formylkynurenine in the cytosol. L-tryptophan:oxygen 2,3-oxidoreductase (decyclizing) (EC 1.13.11.11, 1.13.11.52), encoded by srn:A4G23_02955 or salb:XNR_5880.
- N-Formylkynurenine + H2O → Formylanthranilate + L-Alanine + H+ in the cytosol. Formylkynurenine hydrolase (EC 3.7.1.3), encoded by srn:A4G23_02956.
- Formylanthranilate + H2O ⇌ Formate + H+ + Anthranilate in the cytosol. N-Formylanthranilate amidohydrolase (EC 3.5.1.9), encoded by sufl:FIL70_16615.
- H2O + N-Formylkynurenine ⇌ Formate + H+ + L-Kynurenine in the cytosol. Arylformamidase (EC 3.5.1.9), encoded by sufl:FIL70_16615.
- 5-Hydroxy-N-formylkynurenine + H2O ⇌ 5-Hydroxykynurenine + Formate + H+ in the cytosol. Aryl-formylamine amidohydrolase (EC 3.5.1.9), encoded by sufl:FIL70_16615.
- L-Kynurenine + H2O → Anthranilate + L-Alanine + H+ in the cytosol. L-Kynurenine hydrolase (EC 3.7.1.3), encoded by srn:A4G23_02956.
- o-Aminomuconate + H2O → NH3 + 4-Oxalocrotonate in the cytosol. 2-Aminomuconate Aminohydrolase (EC 3.5.99.5), encoded by sufl:FIL70_14010.

Genes: lagg:B0E33_10030, strd:NI25_06310, fra:Francci3_2403, caj:CIG1485E_1659, slv:SLIV_06435, fbt:D770_25305, srn:A4G23_03090, myn:MyAD_13535, sma:SAVERM_2579, nml:Namu_1348, srn:A4G23_03586, srn:A4G23_00950, srn:A4G23_02956, dalk:DSCA_18470, ror:RORB6_06255, rsa:RSal33209_0845, srn:A4G23_03826, srn:A4G23_00204, mln:A9174_14565, srn:A4G23_02955, salb:XNR_5880, sufl:FIL70_14010, sufl:FIL70_16615